EMBL GEMs Caldicellulosiruptor bescii DSM 6725: Energy Metabolism
Organism: Caldicellulosiruptor bescii DSM 6725
6 reactions and 6 genes.
The model file names no subsystems; reactions are grouped by the subsystem or pathway that their identifiers have in BiGG, VMH, KEGG or MetaCyc, so a group may be only a fragment of its pathway.

1. Quinon:iron(III) oxidoreductase
   2 Fe3+ [extracellular space] + Ubiquinol [cytosol] => 2 Fe2+ [extracellular space] + 2 H+ [extracellular space] + Ubiquinone [cytosol]

2. NADH dehydrogenase
   3 H+ [cytosol] + NADH [cytosol] + Ubiquinone [cytosol] => NAD+ [cytosol] + 2 H+ [extracellular space] + Ubiquinol [cytosol]
   Genes: nuoF [WP_013430366_1] or nuoE [WP_013430369_1] or ATHE_RS06495 [WP_015907776_1]

3. Ferredoxin NADH linked hydrogenase
   3 H+ + NADH + Ferredoxin (reduced form 4:2) => 2 H2 + NAD+ + Ferredoxin (oxidized form 4:2)  (cytosol)
   Genes: nuoF [WP_013430366_1] and nuoE [WP_013430369_1] and ATHE_RS06495 [WP_015907776_1]

4. Ferredoxin NADPH linked hydrogenase
   2 H2 + NADP+ + Ferredoxin (oxidized form 4:2) <=> 3 H+ + NADPH + Ferredoxin (reduced form 4:2)  (cytosol)
   Genes: nuoF [WP_013430366_1] and nuoE [WP_013430369_1] and ATHE_RS06495 [WP_015907776_1]

5. Rubredoxin oxidoreductase
   NADH + 2 Rubredoxin oxidized => H+ + NAD+ + 2 Rubredoxin reduced  (cytosol)
   Genes: rd [WP_013430239_1] and ATHE_RS02635 [WP_041727328_1]

6. Rubredoxin oxygen reductase
   4 H+ + O2 + 4 Rubredoxin reduced => 2 H2O + 4 Rubredoxin oxidized  (cytosol)
   Genes: rd [WP_013430239_1] and ATHE_RS07155 [WP_015907897_1]